Purine metabolism - Aquila chrysaetos chrysaetos (golden eagle)
KEGG pathway achc00230
Organism: Aquila chrysaetos chrysaetos (golden eagle) (Eukaryotes > Animals > Birds > Accipitriformes)
Derived from the reference map by orthology, which does not show that the pathway is active here.
Class: Metabolism > Nucleotide metabolism

Adenine ribonucleotide degradation, AMP => Urate (module M00958, complete in this genome):
(1) AMP => IMP. AMP + H2O <=> IMP + Ammonia (R00181, EC 3.5.4.6). Catalysed by AMP deaminase: AMPD1 (115335444), AMPD2 (115335490), AMPD3 (115351526).
(2) IMP => Inosine. IMP + H2O <=> Inosine + Orthophosphate (R01126, EC 3.1.3.5). Catalysed by 5'-nucleotidase: NT5M (115335942), NT5C (115341008), NT5C2 (115347924), 115349851, 115351084, NT5C1A (115351504), 115351637; 5'-nucleotidase: NT5E (115353468).
(3) From the substrate of step 1: AMP => Adenosine. AMP + H2O <=> Adenosine + Orthophosphate (R00183, EC 3.1.3.5). Catalysed by 5'-nucleotidase: NT5M, NT5C, NT5C2, 115349851, 115351084, NT5C1A, 115351637; 5'-nucleotidase: NT5E.
(4) Adenosine => Inosine. Adenosine + H2O <=> Inosine + Ammonia (R01560, EC 3.5.4.4). Catalysed by adenosine deaminase: ADA (115339763); purine-nucleoside/S-methyl-5'-thioadenosine phosphorylase / adenosine deaminase: LACC1 (115350753); adenosine deaminase CECR1: ADA2 (115352319).
(5) Inosine <=> Hypoxanthine. Inosine + Orthophosphate <=> Hypoxanthine + alpha-D-Ribose 1-phosphate (R01863, EC 2.4.2.1). Catalysed by purine-nucleoside phosphorylase: PNP (115346418); purine-nucleoside/S-methyl-5'-thioadenosine phosphorylase / adenosine deaminase: LACC1.
(6) Hypoxanthine => Xanthine. Hypoxanthine + NAD+ + H2O <=> Xanthine + NADH + H+ (R01768, EC 1.17.1.4). Catalysed by xanthine dehydrogenase/oxidase: XDH (115350051). Alternatively: Hypoxanthine + Oxygen + H2O <=> Xanthine + Hydrogen peroxide (R01769, EC 1.17.3.2). Catalysed by xanthine dehydrogenase/oxidase: XDH.
(7) Xanthine => Urate. Xanthine + NAD+ + H2O <=> Urate + NADH + H+ (R02103, EC 1.17.1.4). Catalysed by xanthine dehydrogenase/oxidase: XDH. Alternatively: Xanthine + H2O + Oxygen <=> Urate + Hydrogen peroxide (R02107, EC 1.17.3.2). Catalysed by xanthine dehydrogenase/oxidase: XDH.

Adenine ribonucleotide biosynthesis, IMP => ADP,ATP (module M00049, complete in this genome):
(1) IMP => N6-(1,2-Dicarboxyethyl)-AMP. GTP + IMP + L-Aspartate <=> GDP + Orthophosphate + N6-(1,2-Dicarboxyethyl)-AMP (R01135, EC 6.3.4.4). Catalysed by adenylosuccinate synthase: ADSS1 (115335351), ADSS2 (115350165).
(2) N6-(1,2-Dicarboxyethyl)-AMP => AMP. N6-(1,2-Dicarboxyethyl)-AMP <=> Fumarate + AMP (R01083, EC 4.3.2.2). Catalysed by adenylosuccinate lyase: ADSL (115352490).
(3) AMP <=> ADP. ATP + AMP <=> 2 ADP (R00127, EC 2.7.4.3). Catalysed by adenylate kinase: AK1 (115334783), AK8 (115335403), AK7 (115348821), AK5 (115348876), AK4 (115349350), AK2 (115351513); adenylate kinase: AK6 (115336720); adenylate/nucleoside-diphosphate kinase: 115338651. Alternatively: Nucleoside triphosphate + AMP <=> NDP + ADP (R00333, EC 2.7.4.10). Catalysed by nucleoside-triphosphate--adenylate kinase: AK3 (115336624).
(4) ADP <=> ATP. ATP + NDP <=> ADP + Nucleoside triphosphate (R00331, EC 2.7.4.6). Catalysed by nucleoside-diphosphate kinase: 115335732, NME3 (115335733), 115341320, 115341321, NME6 (115341543), NME7 (115343618); adenylate/nucleoside-diphosphate kinase: 115338651.

Guanine ribonucleotide biosynthesis, IMP => GDP,GTP (module M00050, complete in this genome):
(1) IMP => Xanthosine 5'-phosphate. IMP + NAD+ + H2O <=> Xanthosine 5'-phosphate + NADH + H+ (R01130, EC 1.1.1.205). Catalysed by IMP dehydrogenase: IMPDH2 (115353695).
(2) Xanthosine 5'-phosphate => GMP. ATP + Xanthosine 5'-phosphate + Ammonia <=> AMP + Diphosphate + GMP (R01230, EC 6.3.5.2). Catalysed by GMP synthase (glutamine-hydrolysing): GMPS (115347085). Alternatively: ATP + Xanthosine 5'-phosphate + L-Glutamine + H2O <=> AMP + Diphosphate + GMP + L-Glutamate (R01231, EC 6.3.5.2). Catalysed by GMP synthase (glutamine-hydrolysing): GMPS.
(3) GMP <=> GDP. ATP + GMP <=> ADP + GDP (R00332, EC 2.7.4.8). Catalysed by guanylate kinase: GUK1 (115339759).
(4) GDP <=> GTP. ATP + GDP <=> ADP + GTP (R00330, EC 2.7.4.6). Catalysed by nucleoside-diphosphate kinase: 115335732, NME3, 115341320, 115341321, NME6, NME7; adenylate/nucleoside-diphosphate kinase: 115338651.

Guanine ribonucleotide degradation, GMP => Urate (module M00959, complete in this genome):
(1) GMP => Guanosine. GMP + H2O <=> Guanosine + Orthophosphate (R01227, EC 3.1.3.5). Catalysed by 5'-nucleotidase: NT5M, NT5C, NT5C2, 115349851, 115351084, NT5C1A, 115351637; 5'-nucleotidase: NT5E.
(2) Guanosine <=> Guanine. Guanosine + Orthophosphate <=> Guanine + alpha-D-Ribose 1-phosphate (R02147, EC 2.4.2.1). Catalysed by purine-nucleoside phosphorylase: PNP; purine-nucleoside/S-methyl-5'-thioadenosine phosphorylase / adenosine deaminase: LACC1.
(3) Guanine => Xanthine. Guanine + H2O <=> Xanthine + Ammonia (R01676, EC 3.5.4.3). Catalysed by guanine deaminase: GDA (115336659).
(4) Xanthine => Urate. Reaction R02103 (XDH), as in step 7 of module M00958. Alternatively: Reaction R02107 (XDH), as in step 7 of module M00958.

Deoxyribonucleotide biosynthesis, ADP/GDP/CDP/UDP => dATP/dGTP/dCTP/dUTP (module M00053, complete in this genome):
(1) ADP => dADP. dADP + Thioredoxin disulfide + H2O <=> Thioredoxin + ADP (R02017, EC 1.17.4.1). Catalysed by ribonucleoside-diphosphate reductase subunit M1: RRM1 (115353382); ribonucleoside-diphosphate reductase subunit M2: RRM2B (115340426), RRM2 (115351299).
(2) dADP <=> dATP. ATP + dADP <=> ADP + dATP (R01137, EC 2.7.4.6). Catalysed by nucleoside-diphosphate kinase: 115335732, NME3, 115341320, 115341321, NME6, NME7; adenylate/nucleoside-diphosphate kinase: 115338651.
(3) New starting compound: GDP => dGDP. dGDP + Thioredoxin disulfide + H2O <=> GDP + Thioredoxin (R02019, EC 1.17.4.1). Catalysed by ribonucleoside-diphosphate reductase subunit M1: RRM1; ribonucleoside-diphosphate reductase subunit M2: RRM2B, RRM2.
(4) dGDP <=> dGTP. ATP + dGDP <=> ADP + dGTP (R01857, EC 2.7.4.6). Catalysed by nucleoside-diphosphate kinase: 115335732, NME3, 115341320, 115341321, NME6, NME7; adenylate/nucleoside-diphosphate kinase: 115338651.
(5) New starting compound: CDP => dCDP. dCDP + Thioredoxin disulfide + H2O <=> Thioredoxin + CDP (R02024, EC 1.17.4.1). Catalysed by ribonucleoside-diphosphate reductase subunit M1: RRM1; ribonucleoside-diphosphate reductase subunit M2: RRM2B, RRM2.
(6) dCDP => dCTP. ATP + dCDP <=> ADP + dCTP (R02326, EC 2.7.4.6). Catalysed by nucleoside-diphosphate kinase: 115335732, NME3, 115341320, 115341321, NME6, NME7; adenylate/nucleoside-diphosphate kinase: 115338651.
(7) New starting compound: UDP => dUDP. dUDP + Thioredoxin disulfide + H2O <=> Thioredoxin + UDP (R02018, EC 1.17.4.1). Catalysed by ribonucleoside-diphosphate reductase subunit M1: RRM1; ribonucleoside-diphosphate reductase subunit M2: RRM2B, RRM2.
(8) dUDP => dUTP. ATP + dUDP <=> ADP + dUTP (R02331, EC 2.7.4.6). Catalysed by nucleoside-diphosphate kinase: 115335732, NME3, 115341320, 115341321, NME6, NME7; adenylate/nucleoside-diphosphate kinase: 115338651.

De novo purine biosynthesis, PRPP + glutamine => IMP (module M00048, partly present):
(1) 5-Phospho-alpha-D-ribose 1-diphosphate + L-Glutamine => 5-Phosphoribosylamine. 5-Phosphoribosylamine + Diphosphate + L-Glutamate <=> L-Glutamine + 5-Phospho-alpha-D-ribose 1-diphosphate + H2O (R01072, EC 2.4.2.14). Catalysed by amidophosphoribosyltransferase: PPAT (115348443).
(2) 5-Phosphoribosylamine => 5'-Phosphoribosylglycinamide. ATP + 5-Phosphoribosylamine + Glycine <=> ADP + Orthophosphate + 5'-Phosphoribosylglycinamide (R04144, EC 6.3.4.13). Catalysed by phosphoribosylamine--glycine ligase / phosphoribosylglycinamide formyltransferase / phosphoribosylformylglycinamidine cyclo-ligase: 115343826, 115343827.
(3) 5'-Phosphoribosylglycinamide => 5'-Phosphoribosyl-N-formylglycinamide. 10-Formyltetrahydrofolate + 5'-Phosphoribosylglycinamide <=> Tetrahydrofolate + 5'-Phosphoribosyl-N-formylglycinamide (R04325, EC 2.1.2.2). Catalysed by phosphoribosylamine--glycine ligase / phosphoribosylglycinamide formyltransferase / phosphoribosylformylglycinamidine cyclo-ligase: 115343826, 115343827.
(4) 5'-Phosphoribosyl-N-formylglycinamide => 2-(Formamido)-N1-(5'-phosphoribosyl)acetamidine. Reaction R04463. No gene is listed for this step.
(5) 2-(Formamido)-N1-(5'-phosphoribosyl)acetamidine => Aminoimidazole ribotide. ATP + 2-(Formamido)-N1-(5'-phosphoribosyl)acetamidine <=> ADP + Orthophosphate + Aminoimidazole ribotide (R04208, EC 6.3.3.1). Catalysed by phosphoribosylamine--glycine ligase / phosphoribosylglycinamide formyltransferase / phosphoribosylformylglycinamidine cyclo-ligase: 115343826, 115343827.
(6) Aminoimidazole ribotide => 5-Carboxyamino-1-(5-phospho-D-ribosyl)imidazole. Reaction R07404. No gene is listed for this step.
(7) 5-Carboxyamino-1-(5-phospho-D-ribosyl)imidazole <=> 1-(5-Phospho-D-ribosyl)-5-amino-4-imidazolecarboxylate. Reaction R07405. No gene is listed for this step.
- Alternative to steps 6-7: Aminoimidazole ribotide <=> 1-(5-Phospho-D-ribosyl)-5-amino-4-imidazolecarboxylate. 1-(5-Phospho-D-ribosyl)-5-amino-4-imidazolecarboxylate <=> Aminoimidazole ribotide + CO2 (R04209, EC 4.1.1.21). Catalysed by phosphoribosylaminoimidazole carboxylase / phosphoribosylaminoimidazole-succinocarboxamide synthase: 115348362, 121232396.
(8) 1-(5-Phospho-D-ribosyl)-5-amino-4-imidazolecarboxylate <=> 1-(5'-Phosphoribosyl)-5-amino-4-(N-succinocarboxamide)-imidazole. ATP + 1-(5-Phospho-D-ribosyl)-5-amino-4-imidazolecarboxylate + L-Aspartate <=> ADP + Orthophosphate + 1-(5'-Phosphoribosyl)-5-amino-4-(N-succinocarboxamide)-imidazole (R04591, EC 6.3.2.6). Catalysed by phosphoribosylaminoimidazole carboxylase / phosphoribosylaminoimidazole-succinocarboxamide synthase: 115348362, 121232396.
(9) 1-(5'-Phosphoribosyl)-5-amino-4-(N-succinocarboxamide)-imidazole <=> 1-(5'-Phosphoribosyl)-5-amino-4-imidazolecarboxamide. 1-(5'-Phosphoribosyl)-5-amino-4-(N-succinocarboxamide)-imidazole <=> Fumarate + 1-(5'-Phosphoribosyl)-5-amino-4-imidazolecarboxamide (R04559, EC 4.3.2.2). Catalysed by adenylosuccinate lyase: ADSL.
(10) 1-(5'-Phosphoribosyl)-5-amino-4-imidazolecarboxamide => 1-(5'-Phosphoribosyl)-5-formamido-4-imidazolecarboxamide. 10-Formyltetrahydrofolate + 1-(5'-Phosphoribosyl)-5-amino-4-imidazolecarboxamide <=> Tetrahydrofolate + 1-(5'-Phosphoribosyl)-5-formamido-4-imidazolecarboxamide (R04560, EC 2.1.2.3). Catalysed by phosphoribosylaminoimidazolecarboxamide formyltransferase / IMP cyclohydrolase: ATIC (115342834).
(11) 1-(5'-Phosphoribosyl)-5-formamido-4-imidazolecarboxamide <=> IMP. IMP + H2O <=> 1-(5'-Phosphoribosyl)-5-formamido-4-imidazolecarboxamide (R01127, EC 3.5.4.10). Catalysed by phosphoribosylaminoimidazolecarboxamide formyltransferase / IMP cyclohydrolase: ATIC.

Further reactions:
- Urate => 5-Hydroxyisourate. Urate + Oxygen + H2O <=> 5-Hydroxyisourate + Hydrogen peroxide (R02106, EC 1.7.3.3). Catalysed by urate oxidase: 115349367.
- D-Ribose 5-phosphate => 5-Phospho-alpha-D-ribose 1-diphosphate. ATP + D-Ribose 5-phosphate <=> AMP + 5-Phospho-alpha-D-ribose 1-diphosphate (R01049, EC 2.7.6.1). Catalysed by ribose-phosphate pyrophosphokinase: PRPS1 (115333530), PRPS2 (115334564).
- 1-(5'-Phosphoribosyl)-5-amino-4-imidazolecarboxamide <=> 5-Amino-4-imidazolecarboxyamide. 1-(5'-Phosphoribosyl)-5-amino-4-imidazolecarboxamide + Diphosphate <=> 5-Amino-4-imidazolecarboxyamide + 5-Phospho-alpha-D-ribose 1-diphosphate (R04378, EC 2.4.2.7). Catalysed by adenine phosphoribosyltransferase: APRT (115345371).
- Hypoxanthine => IMP. IMP + Diphosphate <=> Hypoxanthine + 5-Phospho-alpha-D-ribose 1-diphosphate (R01132, EC 2.4.2.8). Catalysed by hypoxanthine phosphoribosyltransferase: HPRT1 (115333639), 115346134.
- Adenine <=> Deoxyadenosine. Deoxyadenosine + Orthophosphate <=> Adenine + 2-Deoxy-D-ribose 1-phosphate (R02557, EC 2.4.2.1). Catalysed by purine-nucleoside phosphorylase: PNP.
- Deoxyadenosine => dAMP. ATP + Deoxyadenosine <=> ADP + dAMP (R02089, EC 2.7.1.76). Catalysed by deoxycitidine/deoxyadenosine/deoxyguanosine kinase: 115334442, DCK (115346113).
- dAMP <=> dADP. ATP + dAMP <=> ADP + dADP (R01547, EC 2.7.4.3). Catalysed by adenylate kinase: AK1, AK8, AK7, AK5, AK4, AK2; adenylate kinase: AK6; adenylate/nucleoside-diphosphate kinase: 115338651.
- dAMP <=> Deoxyadenosine. dAMP + H2O <=> Deoxyadenosine + Orthophosphate (R02088, EC 3.1.3.5, 3.1.3.89). Catalysed by 5'-nucleotidase: NT5M, NT5C, NT5C2, 115349851, 115351084, NT5C1A, 115351637; 5'-deoxynucleotidase: HDDC2 (115351085); 5'-nucleotidase: NT5E.
- Deoxyadenosine => Deoxyinosine. Deoxyadenosine + H2O <=> Deoxyinosine + Ammonia (R02556, EC 3.5.4.4). Catalysed by adenosine deaminase: ADA; adenosine deaminase CECR1: ADA2.
- Deoxyinosine <=> Hypoxanthine. Deoxyinosine + Orthophosphate <=> Hypoxanthine + 2-Deoxy-D-ribose 1-phosphate (R02748, EC 2.4.2.1). Catalysed by purine-nucleoside phosphorylase: PNP.
- Adenine => 8-Hydroxyadenine. Adenine + NAD+ + H2O <=> 8-Hydroxyadenine + NADH + H+ (R12987, EC 1.17.1.4). Catalysed by xanthine dehydrogenase/oxidase: XDH.
- 8-Hydroxyadenine => 2,8-Dihydroxyadenine. 8-Hydroxyadenine + NAD+ + H2O <=> 2,8-Dihydroxyadenine + NADH + H+ (R12988, EC 1.17.1.4). Catalysed by xanthine dehydrogenase/oxidase: XDH.
- 8-Hydroxyadenine => 2,8-Dihydroxyadenine. 8-Hydroxyadenine + H2O + Oxygen <=> 2,8-Dihydroxyadenine + Hydrogen peroxide (R12990, EC 1.17.3.2). Catalysed by xanthine dehydrogenase/oxidase: XDH.
- Adenine => 8-Hydroxyadenine. Adenine + H2O + Oxygen <=> 8-Hydroxyadenine + Hydrogen peroxide (R12989, EC 1.17.3.2). Catalysed by xanthine dehydrogenase/oxidase: XDH.
- AMP <=> Adenine. AMP + Diphosphate <=> Adenine + 5-Phospho-alpha-D-ribose 1-diphosphate (R00190, EC 2.4.2.7). Catalysed by adenine phosphoribosyltransferase: APRT.
- Adenosine <=> AMP. ATP + Adenosine <=> ADP + AMP (R00185, EC 2.7.1.20). Catalysed by adenosine kinase: ADK (115348371).
- Adenosine <=> Adenine. Adenosine + Orthophosphate <=> Adenine + alpha-D-Ribose 1-phosphate (R01561, EC 2.4.2.1). Catalysed by purine-nucleoside phosphorylase: PNP; purine-nucleoside/S-methyl-5'-thioadenosine phosphorylase / adenosine deaminase: LACC1.
- Xanthine => Xanthosine 5'-phosphate. Xanthosine 5'-phosphate + Diphosphate <=> Xanthine + 5-Phospho-alpha-D-ribose 1-diphosphate (R02142, EC 2.4.2.8). Catalysed by hypoxanthine phosphoribosyltransferase: HPRT1, 115346134.
- Xanthosine 5'-phosphate => Xanthosine. Xanthosine 5'-phosphate + H2O <=> Xanthosine + Orthophosphate (R02719, EC 3.1.3.5). Catalysed by 5'-nucleotidase: NT5M, NT5C, NT5C2, 115349851, 115351084, NT5C1A, 115351637; 5'-nucleotidase: NT5E.
- Xanthosine <=> Xanthine. Xanthosine + Orthophosphate <=> Xanthine + alpha-D-Ribose 1-phosphate (R02297, EC 2.4.2.1). Catalysed by purine-nucleoside phosphorylase: PNP.
- ADP => AMP. ADP + H2O <=> AMP + Orthophosphate (R00122, EC 3.6.1.5). Catalysed by apyrase: 115335102, 115335138, ENTPD8 (115335274), ENTPD3 (115339765), ENTPD1 (115348075).
- P1,P4-Bis(5'-adenosyl)tetraphosphate => ATP. P1,P4-Bis(5'-adenosyl)tetraphosphate + H2O <=> ATP + AMP (R00184, EC 3.6.1.17). Catalysed by bis(5'-nucleosidyl)-tetraphosphatase: NUDT2 (115336634).
- ATP => ADP. ATP + H2O <=> ADP + Orthophosphate (R00086, EC 3.6.1.15, 3.6.1.5, 3.6.1.-). Catalysed by adenosinetriphosphatase: ENTPD2 (115335417); apyrase: 115335102, 115335138, ENTPD8, ENTPD3, ENTPD1; nucleoside-triphosphatase: NTPCR (115350515).
- ATP => AMP. ATP + H2O <=> AMP + Diphosphate (R00087, EC 3.6.1.9). Catalysed by ectonucleotide pyrophosphatase/phosphodiesterase family member 1/3: 115344745, 115344872.
- ATP => 3',5'-Cyclic AMP. ATP <=> 3',5'-Cyclic AMP + Diphosphate (R00089, EC 4.6.1.1). Catalysed by adenylate cyclase 1: ADCY1 (115352949); adenylate cyclase 2: ADCY2 (115353041); adenylate cyclase 3: ADCY3 (115351414); adenylate cyclase 5: ADCY5 (115342497); adenylate cyclase 6: ADCY6 (115351035); adenylate cyclase 7: ADCY7 (115345521); adenylate cyclase 8: ADCY8 (115340454); adenylate cyclase 9: ADCY9 (115336030).
- 3',5'-Cyclic AMP => AMP. 3',5'-Cyclic AMP + H2O <=> AMP (R00191, EC 3.1.4.17, 3.1.4.53). Catalysed by cAMP-specific phosphodiesterase 4: PDE4D (115336762), 115338390, PDE4B (115348903), PDE4C (115349573), 121232871; cGMP-inhibited 3',5'-cyclic phosphodiesterase B: PDE3B (115351550); dual 3',5'-cyclic-AMP and -GMP phosphodiesterase 11: PDE11A (115342912); calcium/calmodulin-dependent 3',5'-cyclic nucleotide phosphodiesterase: PDE1C (115338822), PDE1A (115342735), PDE1B (115351306); cGMP-dependent 3',5'-cyclic phosphodiesterase: PDE2A (115353483); high affinity cAMP-specific 3',5'-cyclic phosphodiesterase 7: PDE7A (115340247), PDE7B (115344688); high affinity cAMP-specific and IBMX-insensitive 3',5'-cyclic phosphodiesterase 8: PDE8B (115336517), PDE8A (115341120); cAMP and cAMP-inhibited cGMP 3',5'-cyclic phosphodiesterase 10: PDE10A (115344509); cGMP-inhibited 3',5'-cyclic phosphodiesterase A: PDE3A (115352728).
- GMP => IMP. IMP + Ammonia + NADP+ <=> GMP + NADPH + H+ (R01134, EC 1.7.1.7). Catalysed by GMP reductase: GMPR (115353137).
- Guanine => GMP. GMP + Diphosphate <=> Guanine + 5-Phospho-alpha-D-ribose 1-diphosphate (R01229, EC 2.4.2.8). Catalysed by hypoxanthine phosphoribosyltransferase: HPRT1, 115346134.
- GDP => GMP. GDP + H2O <=> GMP + Orthophosphate (R00328, EC 3.6.1.5, 3.6.1.6). Catalysed by apyrase: 115335102, 115335138, ENTPD8, ENTPD3, ENTPD1; ectonucleoside triphosphate diphosphohydrolase 5/6: ENTPD6 (115350434), ENTPD5 (115352770); soluble calcium-activated nucleotidase 1: CANT1 (115341001); ectonucleoside triphosphate diphosphohydrolase 4: ENTPD4 (115350137).
- dGTP => dGMP. dGTP + H2O <=> dGMP + Diphosphate (R01855, EC 3.6.1.-). Catalysed by XTP/dITP diphosphohydrolase: ITPA (115349073).
- dGMP <=> Deoxyguanosine. dGMP + H2O <=> Deoxyguanosine + Orthophosphate (R01968, EC 3.1.3.5, 3.1.3.89). Catalysed by 5'-nucleotidase: NT5M, NT5C, NT5C2, 115349851, 115351084, NT5C1A, 115351637; 5'-deoxynucleotidase: HDDC2; 5'-nucleotidase: NT5E.
- Deoxyguanosine <=> dGMP. ATP + Deoxyguanosine <=> ADP + dGMP (R01967, EC 2.7.1.113). Catalysed by deoxycitidine/deoxyadenosine/deoxyguanosine kinase: 115334442, DCK; deoxyguanosine kinase: DGUOK (115350440).
- dGMP <=> dGDP. ATP + dGMP <=> ADP + dGDP (R02090, EC 2.7.4.8). Catalysed by guanylate kinase: GUK1.
- N6-Succino-2-amino-2'-deoxyadenylate => dZMP. N6-Succino-2-amino-2'-deoxyadenylate <=> dZMP + Fumarate (R12851, EC 4.3.2.2). Catalysed by adenylosuccinate lyase: ADSL.
- dZMP => dZDP. dZMP + ATP <=> dZDP + ADP (R12852, EC 2.7.4.8). Catalysed by guanylate kinase: GUK1.
- dZDP => dZTP. dZDP + ATP <=> dZTP + ADP (R12853, EC 2.7.4.6). Catalysed by nucleoside-diphosphate kinase: 115335732, NME3, 115341320, 115341321, NME6, NME7.
- Deoxyguanosine <=> Guanine. Deoxyguanosine + Orthophosphate <=> Guanine + 2-Deoxy-D-ribose 1-phosphate (R01969, EC 2.4.2.1). Catalysed by purine-nucleoside phosphorylase: PNP.
- GTP => GDP. GTP + H2O <=> GDP + Orthophosphate (R00335, EC 3.6.1.5). Catalysed by apyrase: 115335102, 115335138, ENTPD8, ENTPD3, ENTPD1.
- GTP => GMP. GTP + H2O <=> GMP + Diphosphate (R00426, EC 3.6.1.9). Catalysed by ectonucleotide pyrophosphatase/phosphodiesterase family member 1/3: 115344745, 115344872.
- Guanosine 3'-diphosphate 5'-triphosphate <=> Guanosine 3',5'-bis(diphosphate). Guanosine 3'-diphosphate 5'-triphosphate + H2O <=> Guanosine 3',5'-bis(diphosphate) + Orthophosphate (R03409, EC 3.6.1.11). Catalysed by exopolyphosphatase: PRUNE1 (115345552).
- Guanosine 3',5'-bis(diphosphate) <=> GDP. Guanosine 3',5'-bis(diphosphate) + H2O <=> GDP + Diphosphate (R00336, EC 3.1.7.2). Catalysed by guanosine-3',5'-bis(diphosphate) 3'-pyrophosphohydrolase: HDDC3 (115342065).
- GTP => 3',5'-Cyclic GMP. GTP <=> 3',5'-Cyclic GMP + Diphosphate (R00434, EC 4.6.1.1, 4.6.1.2). Catalysed by adenylate cyclase 1: ADCY1; adenylate cyclase 2: ADCY2; adenylate cyclase 3: ADCY3; adenylate cyclase 5: ADCY5; adenylate cyclase 6: ADCY6; adenylate cyclase 7: ADCY7; adenylate cyclase 8: ADCY8; adenylate cyclase 9: ADCY9; guanylate cyclase soluble subunit alpha: GUCY1A1 (115342635), GUCY1A2 (115353333); guanylate cyclase soluble subunit beta: GUCY1B1 (115342603), 115347488; heat-stable enterotoxin receptor: GUCY2C (115336322); guanylate cyclase 2F: GUCY2F (115353538); atrial natriuretic peptide receptor 1: NPR1 (115345295); atrial natriuretic peptide receptor 2: 115336875.
- 3',5'-Cyclic GMP => GMP. 3',5'-Cyclic GMP + H2O <=> GMP (R01234, EC 3.1.4.17, 3.1.4.35). Catalysed by cGMP-inhibited 3',5'-cyclic phosphodiesterase B: PDE3B; dual 3',5'-cyclic-AMP and -GMP phosphodiesterase 11: PDE11A; calcium/calmodulin-dependent 3',5'-cyclic nucleotide phosphodiesterase: PDE1C, PDE1A, PDE1B; rod cGMP-specific 3',5'-cyclic phosphodiesterase subunit beta: PDE6B (115337141); cone cGMP-specific 3',5'-cyclic phosphodiesterase subunit alpha': PDE6C (115348487); retinal rod rhodopsin-sensitive cGMP 3',5'-cyclic phosphodiesterase subunit delta: PDE6D (115346725); retinal rod rhodopsin-sensitive cGMP 3',5'-cyclic phosphodiesterase subunit gamma: PDE6G (115341553); retinal cone rhodopsin-sensitive cGMP 3',5'-cyclic phosphodiesterase subunit gamma: PDE6H (115336302); high affinity cGMP-specific 3',5'-cyclic phosphodiesterase 9: PDE9A (115343809); cGMP-specific 3',5'-cyclic phosphodiesterase: PDE5A (115346008); cGMP-dependent 3',5'-cyclic phosphodiesterase: PDE2A; cAMP and cAMP-inhibited cGMP 3',5'-cyclic phosphodiesterase 10: PDE10A; cGMP-inhibited 3',5'-cyclic phosphodiesterase A: PDE3A.
- GTP => P1,P4-Bis(5'-guanosyl) tetraphosphate. P1,P4-Bis(5'-guanosyl) tetraphosphate + H2O <=> GTP + GMP (R01232, EC 3.6.1.17). Catalysed by bis(5'-nucleosidyl)-tetraphosphatase: NUDT2.
- P1,P3-Bis(5'-adenosyl) triphosphate => ADP. P1,P3-Bis(5'-adenosyl) triphosphate + H2O <=> ADP + AMP (R00187, EC 3.6.1.29). Catalysed by bis(5'-adenosyl)-triphosphatase: FHIT (115353658); ectonucleotide pyrophosphatase/phosphodiesterase family member 4: ENPP4 (115351223).
- ITP => IDP. ITP + H2O <=> IDP + Orthophosphate (R00719, EC 3.6.1.5). Catalysed by apyrase: 115335102, 115335138, ENTPD8, ENTPD3, ENTPD1.
- IDP <=> ITP. ATP + IDP <=> ADP + ITP (R00722, EC 2.7.4.6). Catalysed by nucleoside-diphosphate kinase: 115335732, NME3, 115341320, 115341321, NME6, NME7; adenylate/nucleoside-diphosphate kinase: 115338651.
- ITP => IMP. ITP + H2O <=> IMP + Diphosphate (R00720, EC 3.6.1.66). Catalysed by XTP/dITP diphosphohydrolase: ITPA.
- IDP => IMP. IDP + H2O <=> IMP + Orthophosphate (R00961, EC 3.6.1.5, 3.6.1.6, 3.6.1.64). Catalysed by apyrase: 115335102, 115335138, ENTPD8, ENTPD3, ENTPD1; ectonucleoside triphosphate diphosphohydrolase 5/6: ENTPD6, ENTPD5; soluble calcium-activated nucleotidase 1: CANT1; ectonucleoside triphosphate diphosphohydrolase 4: ENTPD4; U8 snoRNA-decapping enzyme: 115338235.
- ADP-ribose => D-Ribose 5-phosphate. ADP-ribose + H2O <=> AMP + D-Ribose 5-phosphate (R01054, EC 3.6.1.13, 3.6.1.53). Catalysed by manganese-dependent ADP-ribose/CDP-alcohol diphosphatase: ADPRM (115342335); ADP-ribose diphosphatase / 8-oxo-dGDP phosphatase / ADP-D-ribose pyrophosphorylase: NUDT5 (115342293); ADP-ribose diphosphatase: 115338566, NUDT9 (115346457).
- alpha-D-Ribose 1-phosphate <=> D-Ribose 5-phosphate (R01057, EC 5.4.2.2, 5.4.2.7). Catalysed by phosphoglucomutase: PGM1 (115349391); phosphoglucomutase / phosphopentomutase: PGM2 (115344520).
- P1,P4-Bis(5'-xanthosyl) tetraphosphate => XTP. P1,P4-Bis(5'-xanthosyl) tetraphosphate + H2O <=> XTP + Xanthosine 5'-phosphate (R02805, EC 3.6.1.17). Catalysed by bis(5'-nucleosidyl)-tetraphosphatase: NUDT2.
- XTP => Xanthosine 5'-phosphate. XTP + H2O <=> Xanthosine 5'-phosphate + Diphosphate (R02720, EC 3.6.1.66). Catalysed by XTP/dITP diphosphohydrolase: ITPA.
- dIDP <=> dITP. ATP + dIDP <=> ADP + dITP (R03530, EC 2.7.4.6). Catalysed by nucleoside-diphosphate kinase: 115335732, NME3, 115341320, 115341321, NME6, NME7; adenylate/nucleoside-diphosphate kinase: 115338651.
- dITP => 2'-Deoxyinosine 5'-phosphate. dITP + H2O <=> 2'-Deoxyinosine 5'-phosphate + Diphosphate (R03531, EC 3.6.1.66). Catalysed by XTP/dITP diphosphohydrolase: ITPA.
- dIDP => 2'-Deoxyinosine 5'-phosphate. dIDP + H2O <=> 2'-Deoxyinosine 5'-phosphate + Orthophosphate (R10235, EC 3.6.1.64). Catalysed by U8 snoRNA-decapping enzyme: 115338235.
- Sulfate => Adenylyl sulfate. ATP + Sulfate <=> Diphosphate + Adenylyl sulfate (R00529, EC 2.7.7.4). Catalysed by 3'-phosphoadenosine 5'-phosphosulfate synthase: PAPSS1 (115340631), PAPSS2 (115348119).
- Adenylyl sulfate => 3'-Phosphoadenylyl sulfate. ATP + Adenylyl sulfate <=> ADP + 3'-Phosphoadenylyl sulfate (R00509, EC 2.7.1.25). Catalysed by 3'-phosphoadenosine 5'-phosphosulfate synthase: PAPSS1, PAPSS2.

Compounds on the reference map, across all species:
ATP; ADP; CO2; Ammonia; AMP; GDP; Glycine; DNA; GTP; RNA; Glyoxylate; 3'-Phosphoadenylyl sulfate; Adenosine 3',5'-bisphosphate; Sulfate; L-Glutamine; ITP; Urea; IDP; D-Ribose 5-phosphate; 5-Phospho-alpha-D-ribose 1-diphosphate; IMP; dATP; GMP; Adenine; Carbamoyl phosphate; dADP; Oxalate; Adenosine; Adenylyl sulfate; Guanine; Hypoxanthine; dGTP; HCO3-; Inosine; ADP-ribose; Deoxyguanosine; dAMP; dGDP; dGMP; Urate; Xanthine; Guanosine; Allantoate; Deoxyadenosine; 3',5'-Cyclic AMP; (S)-Ureidoglycolate; alpha-D-Ribose 1-phosphate; Xanthosine 5'-phosphate; XTP; Oxalureate; 3',5'-Cyclic GMP; Guanosine 3',5'-bis(diphosphate); P1,P4-Bis(5'-adenosyl)tetraphosphate; P1,P4-Bis(5'-guanosyl) tetraphosphate; dIDP; dITP; 3'-AMP; Oxamate; Xanthosine; (S)-Ureidoglycine; (R)(-)-Allantoin; (S)-Allantoin; 2',3'-Cyclic AMP; N-Formiminoglycine; 5-Phosphoribosylamine; Aminoimidazole ribotide; Adenosine tetraphosphate; Inosine 5'-tetraphosphate; N6-(1,2-Dicarboxyethyl)-AMP; 5'-Phosphoribosylglycinamide; 5-Amino-4-imidazolecarboxyamide; 5'-Phosphoribosyl-N-formylglycinamide; P1,P4-Bis(5'-xanthosyl) tetraphosphate; Guanosine 3'-diphosphate 5'-triphosphate; 2-(Formamido)-N1-(5'-phosphoribosyl)acetamidine; 1-(5'-Phosphoribosyl)-5-amino-4-imidazolecarboxamide; 1-(5'-Phosphoribosyl)-5-formamido-4-imidazolecarboxamide; 1-(5-Phospho-D-ribosyl)-5-amino-4-imidazolecarboxylate; 1-(5'-Phosphoribosyl)-5-amino-4-(N-succinocarboxamide)-imidazole; 5-Aminoimidazole; Deoxyinosine; Urate-3-ribonucleoside; 5-Ureido-4-imidazole carboxylate; 5-Amino-4-imidazole carboxylate; Acetyl adenylate; Guanosine 3'-phosphate; 2',3'-Cyclic GMP; Imidazolone; 2'-Deoxyinosine 5'-phosphate; P1,P3-Bis(5'-adenosyl) triphosphate; 5'-Benzoylphosphoadenosine; 5'-Butyrylphosphoinosine; 5-Hydroxyisourate; 5-Hydroxy-2-oxo-4-ureido-2,5-dihydro-1H-imidazole-5-carboxylate; 5-Carboxyamino-1-(5-phospho-D-ribosyl)imidazole; N6-Succino-2-amino-2'-deoxyadenylate; dZMP; dZDP; dZTP; 8-Hydroxyadenine; 2,8-Dihydroxyadenine

Modules complete in this genome:
- Adenine ribonucleotide biosynthesis, IMP => ADP,ATP (M00049)
- Guanine ribonucleotide biosynthesis, IMP => GDP,GTP (M00050)
- Deoxyribonucleotide biosynthesis, ADP/GDP/CDP/UDP => dATP/dGTP/dCTP/dUTP (M00053)
- PRPP biosynthesis, ribose-5P => PRPP (M00005)
- Guanine ribonucleotide degradation, GMP => Urate (M00959)
- Adenine ribonucleotide degradation, AMP => Urate (M00958)

Related pathways:
- Pentose phosphate pathway; Arginine biosynthesis; Alanine, aspartate and glutamate metabolism; Glycine, serine and threonine metabolism; Histidine metabolism; Glyoxylate and dicarboxylate metabolism; Thiamine metabolism; Riboflavin metabolism; Folate biosynthesis
